# Amino acid metabolism > biosynthesis > shikimate family > tryptophan > phosphoribosyanthranilate isomerase

Organism: Brachypodium distachyon
Source: MapMan bin assignment (PLAZA 5.0)

Genes assigned to this bin (1):
- LOC100840977 (N-(5'-phosphoribosyl)anthranilate isomerase 1, chloroplastic)

Identifier: 4.1.5.3.3
Parent bin: Amino acid metabolism > biosynthesis > shikimate family > tryptophan
